1,6-anhydro-N-acetylmuramate degradation in Bremerella alba

Class: Amino-sugar metabolism. Proteins placed by automatic annotation (unreviewed entries).

Member: anhydro-N-acetylmuramic acid kinase (EC 2.7.1.170). Genes: anmK_2 (HOV93_24400, A0A7V9A7E5)
  1,6-anhydro-N-acetyl-beta-muramate + ATP + H2O = N-acetyl-D-muramate 6-phosphate + ADP + H(+) [RHEA:24952]
